Organism: Haloplanus salinarum. Proteins placed by automatic annotation (unreviewed entries).

Member: tRNA-guanine(15) transglycosylase (EC 2.4.2.48). Genes: tgtA (EI982_10760, A0A6B9FAB6)
  guanosine(15) in tRNA + 7-cyano-7-carbaguanine = 7-cyano-7-carbaguanosine(15) in tRNA + guanine [RHEA:43164]
Other members. Genes: EI982_10740 (A0A6B9F9K6)

Pathway: archaeosine-tRNA biosynthesis (trna modification) in Haloplanus salinarum.
